Organism: Lysobacter antibioticus. Proteins placed by automatic annotation (unreviewed entries).

Member: acyl phosphate:glycerol-3-phosphate acyltransferase (EC 2.3.1.275). Genes: plsY (LA76x_0991, A0A0S2F6K9)
  an acyl phosphate + sn-glycerol 3-phosphate = a 1-acyl-sn-glycero-3-phosphate + phosphate [RHEA:34075]

Pathway: phospholipid metabolism (lipid metabolism) in Lysobacter antibioticus.
